Acetyl-CoA biosynthesis in Tetragenococcus muriaticus 3MR10-3

Class: Metabolic intermediate biosynthesis. Proteins placed by automatic annotation (unreviewed entries).

Sub-pathway: acetyl-CoA from acetate
Step 1 of 2: acetate kinase (EC 2.7.2.1). Genes: ackA (TMU3MR103_0237, A0A091C550)
  acetate + ATP = acetyl phosphate + ADP [RHEA:11352]
